Phytohormone action > signalling peptides > NCRP (non-cysteine-rich-peptide) category
Oropetium thomaeum, MapMan bin assignment (PLAZA 5.0)

Identifier: 11.10.1
Parent bin: Phytohormone action > signalling peptides
Child terms with annotated genes: Phytohormone action > signalling peptides > NCRP (non-cysteine-rich-peptide) category > PIP/PIPL-peptide activity (9); Phytohormone action > signalling peptides > NCRP (non-cysteine-rich-peptide) category > CLE-peptide activity (27); Phytohormone action > signalling peptides > NCRP (non-cysteine-rich-peptide) category > IMA/FEP-peptide activity (1); Phytohormone action > signalling peptides > NCRP (non-cysteine-rich-peptide) category > PNP-peptide activity (3); Phytohormone action > signalling peptides > NCRP (non-cysteine-rich-peptide) category > phytosulfokine activity (9); Phytohormone action > signalling peptides > NCRP (non-cysteine-rich-peptide) category > CEP-peptide activity (9); Phytohormone action > signalling peptides > NCRP (non-cysteine-rich-peptide) category > CIF-peptide activity (6); Phytohormone action > signalling peptides > NCRP (non-cysteine-rich-peptide) category > IDL-peptide activity (4); Phytohormone action > signalling peptides > NCRP (non-cysteine-rich-peptide) category > DVL/ROT-peptide activity (17); Phytohormone action > signalling peptides > NCRP (non-cysteine-rich-peptide) category > TDL-peptide activity (4); Phytohormone action > signalling peptides > NCRP (non-cysteine-rich-peptide) category > GLV/RGF/CLEL-peptide activity (10); Phytohormone action > signalling peptides > NCRP (non-cysteine-rich-peptide) category > CLE-TDIF-peptide activity (1)

Phytohormone action > signalling peptides > NCRP (non-cysteine-rich-peptide) category > PIP/PIPL-peptide activity (9):
Ot_Chr7_gn38307 Ot_Chr1_gn31924 Ot_Un170_gn40662 Ot_Chr1_g18431 Ot_Chr2_g15816 Ot_Chr5_g03208 Ot_Chr10_gn30037 Ot_Chr5_g03640 Ot_Chr2_g06695

Phytohormone action > signalling peptides > NCRP (non-cysteine-rich-peptide) category > CLE-peptide activity (27):
Ot_Chr10_g23998, Ot_Chr1_g09307, Ot_Chr1_g09409, Ot_Chr1_gn31512, Ot_Chr1_gn31572, Ot_Chr1_gn31942, Ot_Chr2_g17711, Ot_Chr2_g17712, Ot_Chr2_g17713, Ot_Chr2_gn32928, Ot_Chr2_gn32988, Ot_Chr3_g07012, Ot_Chr3_g07239, Ot_Chr3_g12548, Ot_Chr3_g12550, Ot_Chr4_g00760, Ot_Chr4_g07907, Ot_Chr4_g19647, Ot_Chr4_gn35497, Ot_Chr5_g03471, Ot_Chr5_g03528, Ot_Chr5_g03549, Ot_Chr5_g03901, Ot_Chr5_gn36329, Ot_Chr6_g01940,
Ot_Chr6_g12195, Ot_Chr6_g22769

Phytohormone action > signalling peptides > NCRP (non-cysteine-rich-peptide) category > IMA/FEP-peptide activity (1):
Ot_Chr3_g11782

Phytohormone action > signalling peptides > NCRP (non-cysteine-rich-peptide) category > PNP-peptide activity (3):
Ot_Chr10_gn30198, Ot_Un127_gn40050, Ot_Chr4_gn35596

Phytohormone action > signalling peptides > NCRP (non-cysteine-rich-peptide) category > phytosulfokine activity (9):
Ot_Chr1_gn31412, Ot_Chr2_g15835, Ot_Chr6_gn37132, Ot_Chr2_gn32719, Ot_Chr7_g22472, Ot_Chr6_gn37126, Ot_Chr1_gn31585, Ot_Chr7_gn38377, Ot_Chr4_g00582

Phytohormone action > signalling peptides > NCRP (non-cysteine-rich-peptide) category > CEP-peptide activity (9):
Ot_Chr10_gn30038, Ot_Chr2_g05653, Ot_Chr4_g19748, Ot_Chr9_g20398, Ot_Chr4_gn34912, Ot_Chr3_gn34238, Ot_Chr9_gn39373, Ot_Chr2_gn33164, Ot_Chr4_g19749

Phytohormone action > signalling peptides > NCRP (non-cysteine-rich-peptide) category > CIF-peptide activity (6):
Ot_Chr1_g11101 Ot_Chr2_g06401 Ot_Chr3_gn34126 Ot_Chr4_g00445 Ot_Chr5_g03086 Ot_Chr7_g13394

Phytohormone action > signalling peptides > NCRP (non-cysteine-rich-peptide) category > IDL-peptide activity (4):
Ot_Chr2_gn33141, Ot_Chr3_g17750, Ot_Chr7_gn38143, Ot_Chr9_g02421

Phytohormone action > signalling peptides > NCRP (non-cysteine-rich-peptide) category > DVL/ROT-peptide activity (17):
Ot_Chr10_g21791, Ot_Chr10_g21792, Ot_Chr1_gn31037, Ot_Chr2_g06173, Ot_Chr2_g06174, Ot_Chr2_gn33536, Ot_Chr3_g10070, Ot_Chr3_g12760, Ot_Chr3_g25454, Ot_Chr3_g25455, Ot_Chr3_gn34604, Ot_Chr3_gn34783, Ot_Chr3_gn34784, Ot_Chr4_gn35722, Ot_Chr5_g03112, Ot_Chr5_g15285, Ot_Chr9_gn39949

Phytohormone action > signalling peptides > NCRP (non-cysteine-rich-peptide) category > TDL-peptide activity (4):
Ot_Chr10_g24150, Ot_Chr1_gn30817, Ot_Chr2_gn32704, Ot_Chr5_g15392

Phytohormone action > signalling peptides > NCRP (non-cysteine-rich-peptide) category > GLV/RGF/CLEL-peptide activity (10):
Ot_Chr1_g18444, Ot_Chr2_gn32994, Ot_Chr2_gn33456, Ot_Chr3_g07234, Ot_Chr5_g03082, Ot_Chr6_g01856, Ot_Chr6_g12320, Ot_Chr6_g22817, Ot_Chr6_gn36679, Ot_Chr9_g20318

Phytohormone action > signalling peptides > NCRP (non-cysteine-rich-peptide) category > CLE-TDIF-peptide activity (1):
Ot_Chr1_gn30564
